Heme O biosynthesis in Polaribacter haliotis

Class: Porphyrin-containing compound metabolism. Proteins placed by automatic annotation (unreviewed entries).

Sub-pathway: heme O from protoheme
Step 1 of 1: heme o synthase (EC 2.5.1.141). Genes: cyoE (H9I45_11425, A0A7L8ADG3)
  heme b + (2E,6E)-farnesyl diphosphate + H2O = Fe(II)-heme o + diphosphate [RHEA:28070]
